A KEGG organism pathway
Organism: Lysobacter enzymogenes M497-1 (Prokaryotes > Bacteria > other Gammaproteobacteria > Lysobacter)
Derived from the reference map by orthology, which does not show that the pathway is active here.

Reactions
- O-1-Alk-1-enyl-2-acyl-sn-glycero-3-phosphoethanolamine => 1-(1-Alkenyl)-sn-glycero-3-phosphoethanolamine. O-1-Alk-1-enyl-2-acyl-sn-glycero-3-phosphoethanolamine + H2O <=> 1-(1-Alkenyl)-sn-glycero-3-phosphoethanolamine + Carboxylate (R07379, EC 3.1.1.4). Catalysed by phospholipase A1/A2: LEN_1972.
- O-1-Alk-1-enyl-2-acyl-sn-glycero-3-phosphoethanolamine => 1-Alkenyl-2-acylglycerol. O-1-Alk-1-enyl-2-acyl-sn-glycero-3-phosphoethanolamine + H2O <=> 1-Alkenyl-2-acylglycerol + Ethanolamine phosphate (R07381, EC 3.1.4.3). Catalysed by phospholipase C: LEN_3024, LEN_3072, LEN_3406.
- 1-Radyl-2-acyl-sn-glycero-3-phosphocholine => 1-Organyl-2-lyso-sn-glycero-3-phosphocholine. 1-Radyl-2-acyl-sn-glycero-3-phosphocholine + H2O <=> 1-Organyl-2-lyso-sn-glycero-3-phosphocholine + Carboxylate (R07387, EC 3.1.1.4). Catalysed by phospholipase A1/A2: LEN_1972.

The pathway described above: Ether lipid metabolism - Lysobacter enzymogenes M497-1
KEGG pathway lem00565
Class: Metabolism > Lipid metabolism
